Rhodobacter sphaeroides 2.4.1: enzymatic reactions outside pathways, EC 1.8

Source: GCF_000012905Cyc

Reactions:
- a protein-L-methionine-(R)-S-oxide + a reduced thioredoxin => a [protein]-L-methionine + an oxidized thioredoxin + H2O (EC 1.8.4.12; 1.8.4.12-RXN)
   enzyme: Peptide methionine sulfoxide reductase, encoded by RSP_2617
- a [protein]-L-methionine + an oxidized thioredoxin + H2O <=> a protein-L-methionine-(S)-S-oxide + a reduced thioredoxin (EC 1.8.4.11; RXN-8668)
   enzyme: Peptide methionine sulfoxide reductase, encoded by msrA (RSP_0559)
- a [lipoyl-carrier protein]-N6-[(R)-dihydrolipoyl]-L-lysine + NAD+ => a [lipoyl-carrier protein]-N6-[(R)-lipoyl]-L-lysine + NADH + H+ (EC 1.8.1.4; 1.8.1.4-RXN)
   enzyme: Dihydrolipoamide dehydrogenase, encoded by RSP_0962
   enzyme: dihydrolipoamide dehydrogenase, encoded by RSP_2968
- 3 H2O + 3 NADP+ + hydrogen sulfide <=> 5 H+ + sulfite + 3 NADPH (EC 1.8.1.2; SULFITE-REDUCT-RXN)
   enzyme: Sulfite/nitrite reductase hemoprotein subunit, encoded by RSP_1942
- 2 glutathione + a protein with a disulfide bond => glutathione disulfide + a protein with reduced L-cysteine residues (EC 1.8.4.2; PRODISULFREDUCT-RXN)
   enzyme: glutaredoxin-related protein, encoded by RSP_2953
   enzyme: Glutaredoxin, encoded by grxC (RSP_1194)
- a [disulfide-bond carrier protein] carrying a disulfide bond + a protein with reduced L-cysteine residues => a [disulfide-bond carrier protein] with reduced L-cysteine residues + a protein with a disulfide bond (EC 1.8.4; DISULFOXRED-RXN)
   enzyme: DSBA oxidoreductase, encoded by RSP_3906
- adenosine 3',5'-bisphosphate + sulfite + an oxidized thioredoxin + 2 H+ <=> 3'-phosphoadenylyl-sulfate + a reduced thioredoxin (EC 1.8.4.8; 1.8.4.8-RXN)
   enzyme: phosphoadenylylsulfate reductase (thioredoxin), encoded by cysH (RSP_1941)
